Coenzyme metabolism > pyridoxalphosphate biosynthesis > pyridoxal 5'-phosphate synthase complex > glutaminase component
Ananas comosus, MapMan bin assignment (PLAZA 5.0)

Identifier: 7.7.1.2
Parent bin: Coenzyme metabolism > pyridoxalphosphate biosynthesis > pyridoxal 5'-phosphate synthase complex

Genes assigned to this bin (1):
- Aco024999
